Organism: Schrenkiella parvula
Source: MapMan bin assignment (PLAZA 5.0)

Genes assigned to this bin (1):
- Sp7g29290

MapMan bin: Cytoskeleton organisation > nuclear dynamics > nuclear shape determination > CRWN-interacting protein (KAKU4)
Identifier: 20.4.3.2
Parent bin: Cytoskeleton organisation > nuclear dynamics > nuclear shape determination
